One subsystem of AGORA2 Stenotrophomonas rhizophila PCA13, a genome-scale metabolic model of Stenotrophomonas rhizophila PCA13, version 2.01: 232 reactions.

- meso-2,6-Diaminoheptanedioate [extracellular space] <=> meso-2,6-Diaminoheptanedioate [periplasm]. meso-2,6-Diaminoheptanedioate diffusion extracellular to periplasm, no gene assigned.
- meso-2,6-Diaminoheptanedioate [periplasm] + proton [periplasm] <=> meso-2,6-Diaminoheptanedioate [cytosol] + proton [cytosol]. meso-2,6-Diaminoheptanedioate transport via proton symport, reversible, periplasmatic, no gene assigned.
- 2-Hydroxyphenylacetate [extracellular space] <=> 2-Hydroxyphenylacetate [periplasm]. 2-Hydroxyphenylacetate diffusion extracellular to periplasm, no gene assigned.
- 2-Hydroxyphenylacetate [periplasm] + proton [periplasm] <=> 2-Hydroxyphenylacetate [cytosol] + proton [cytosol]. 2-Hydroxyphenylacetate transport in via proton symport reversible, periplasmatic, no gene assigned.
- L-dopa [extracellular space] <=> L-dopa [periplasm]. L-dopa diffusion extracellular to periplasm, no gene assigned.
- L-dopa [periplasm] + proton [periplasm] => L-dopa [cytosol] + proton [cytosol]. L-Dopa transport in via proton symport, periplasmatic, no gene assigned.
- 3-methyl-2-oxopentanoate [extracellular space] <=> 3-methyl-2-oxopentanoate [periplasm]. 3-methyl-2-oxopentanoate diffusion extracellular to periplasm, no gene assigned.
- 3-methyl-2-oxopentanoate [periplasm] + proton [periplasm] <=> 3-methyl-2-oxopentanoate [cytosol] + proton [cytosol]. 3-Methyl-2-oxopentanoate transport via proton symport reversible, periplasmatic, no gene assigned.
- 4-Aminobenzoate [extracellular space] <=> 4-Aminobenzoate [periplasm]. 4-Aminobenzoate diffusion extracellular to periplasm, no gene assigned.
- 4-Aminobenzoate [periplasm] + proton [periplasm] => 4-Aminobenzoate [cytosol] + proton [cytosol]. 4-aminobenzoic acid transport via proton symport, periplasmatic, no gene assigned.
- 4-hydroxybenzoate [extracellular space] <=> 4-hydroxybenzoate [periplasm]. 4-hydroxybenzoate diffusion extracellular to periplasm, no gene assigned.
- 4-hydroxybenzoate [periplasm] + proton [periplasm] <=> 4-hydroxybenzoate [cytosol] + proton [cytosol]. 4-Hydroxybenzoate transport via proton symport, periplasmatic, no gene assigned.
- 5-hydroxy-L-tryptophan [extracellular space] <=> 5-hydroxy-L-tryptophan [periplasm]. 5-hydroxy-L-tryptophan diffusion extracellular to periplasm, no gene assigned.
- 5-hydroxy-L-tryptophan [periplasm] + proton [periplasm] => 5-hydroxy-L-tryptophan [cytosol] + proton [cytosol]. L-Dopa transport in via proton symport, periplasmatic, no gene assigned.
- Acetoacetate [extracellular space] <=> Acetoacetate [periplasm]. acetoacetate diffusion extracellular to periplasm, no gene assigned.
- Acetoacetate [periplasm] + proton [periplasm] <=> Acetoacetate [cytosol] + proton [cytosol]. Acetoacetate Transport via Proton Symport, periplasmatic, no gene assigned.
- N-acetyl-D-glucosamine [extracellular space] <=> N-acetyl-D-glucosamine [periplasm]. N-acetyl-D-glucosamine diffusion extracellular to periplasm, no gene assigned.
- N-acetyl-D-glucosamine [periplasm] + proton [periplasm] => N-acetyl-D-glucosamine [cytosol] + proton [cytosol]. N-acetylglucosamine transport via proton symport irreversible, periplasmatic, no gene assigned.
- N-acetyl-D-glucosamine [periplasm] + Phosphoenolpyruvate [cytosol] => N-acetyl-D-glucosamine 6-phosphate(2-) [cytosol] + Pyruvate [cytosol]. N-Acetyl-D-glucosamine transport via PEP:Pyr PTS, periplasmatic, no gene assigned.
- Acetate [extracellular space] <=> Acetate [periplasm]. acetate diffusion extracellular to periplasm, no gene assigned.
- Acetate [periplasm] <=> Acetate [cytosol]. acetate transporter, periplasmatic, no gene assigned.
- Adenosine [extracellular space] <=> Adenosine [periplasm]. Adenosine diffusion extracellular to periplasm, no gene assigned.
- Adenosine [periplasm] + proton [periplasm] <=> Adenosine [cytosol] + proton [cytosol]. Adenosine Transport Cnt3, periplasmatic, no gene assigned.
- 2-Oxoglutarate [extracellular space] <=> 2-Oxoglutarate [periplasm]. 2-Oxoglutarate diffusion extracellular to periplasm, no gene assigned.
- 2-Oxoglutarate [periplasm] + proton [periplasm] <=> 2-Oxoglutarate [cytosol] + proton [cytosol]. 2-oxoglutarate reversible transport via symport, periplasmatic, no gene assigned.
- D-alanine [extracellular space] <=> D-alanine [periplasm]. D-alanine diffusion extracellular to periplasm, no gene assigned.
- D-alanine [periplasm] + proton [periplasm] <=> D-alanine [cytosol] + proton [cytosol]. D-Alanine Transport via Proton Symport, periplasmatic, no gene assigned.
- L-alanine [extracellular space] <=> L-alanine [periplasm]. L-alanine diffusion extracellular to periplasm, no gene assigned.
- L-alanine [periplasm] + proton [periplasm] <=> L-alanine [cytosol] + proton [cytosol]. L-Alanine Reversible Transport via Proton Symport, periplasmatic, no gene assigned.
- L-alanine [periplasm] + Sodium [periplasm] <=> L-alanine [cytosol] + Sodium [cytosol]. Alanine-Sodium symporter, periplasmatic, no gene assigned.
- L-arabinose [extracellular space] <=> L-arabinose [periplasm]. L-arabinose diffusion extracellular to periplasm, no gene assigned.
- L-arabinose [periplasm] + ATP [cytosol] + Water [cytosol] => ADP [cytosol] + L-arabinose [cytosol] + proton [cytosol] + hydrogenphosphate [cytosol]. L-arabinose transport via ABC system, periplasmatic (EC 3.6.3.17), no gene assigned.
- Arbutin [extracellular space] <=> Arbutin [periplasm]. Arbutin diffusion extracellular to periplasm, no gene assigned.
- Arbutin [periplasm] + Phosphoenolpyruvate [cytosol] => Arbutin 6-phosphate [cytosol] + Pyruvate [cytosol]. arbutin transport via PEP:Pyr PTS, periplasmatic, no gene assigned.
- L-arginine [extracellular space] <=> L-arginine [periplasm]. L-arginine diffusion extracellular to periplasm, no gene assigned.
- L-arginine [periplasm] + Ornithine [cytosol] <=> L-arginine [cytosol] + Ornithine [periplasm]. Y+Lat2 Utilized Transport, periplasmatic, no gene assigned.
- Ornithine [extracellular space] <=> Ornithine [periplasm]. Ornithine diffusion extracellular to periplasm, no gene assigned.
- L-asparagine [extracellular space] <=> L-asparagine [periplasm]. L-asparagine diffusion extracellular to periplasm, no gene assigned.
- L-asparagine [periplasm] + proton [periplasm] <=> L-asparagine [cytosol] + proton [cytosol]. L-asparagine reversible transport via proton symport, periplasmatic, no gene assigned.
- arsenite [extracellular space] <=> arsenite [periplasm]. arsenite diffusion extracellular to periplasm, no gene assigned.
- arsenite [periplasm] <=> arsenite [cytosol]. arsenite transport via diffusion, periplasmatic, no gene assigned.
- arsenate [extracellular space] <=> arsenate [periplasm]. arsenate diffusion extracellular to periplasm, no gene assigned.
- arsenate [periplasm] <=> arsenate [cytosol]. Arsenate transport via permease, periplasmatic, no gene assigned.
- L-aspartate [extracellular space] <=> L-aspartate [periplasm]. L-aspartate diffusion extracellular to periplasm, no gene assigned.
- L-aspartate [periplasm] + proton [periplasm] <=> L-aspartate [cytosol] + proton [cytosol]. L-aspartate reversible transport via proton symport, periplasmatic, no gene assigned.
- (R)-3-hydroxybutyrate [extracellular space] <=> (R)-3-hydroxybutyrate [periplasm]. (R)-3-hydroxybutyrate diffusion extracellular to periplasm, no gene assigned.
- (R)-3-hydroxybutyrate [periplasm] <=> (R)-3-hydroxybutyrate [cytosol]. Transport of (R)-3-hydroxybutanoate [extraorganism-cytosol](passive), periplasmatic, no gene assigned.
- Butyrate [extracellular space] <=> Butyrate [periplasm]. butyrate diffusion extracellular to periplasm, no gene assigned.
- Butyrate [periplasm] + proton [periplasm] => Butyrate [cytosol] + proton [cytosol]. Butyrate transport via proton symport, periplasmatic, no gene assigned.
- Benzamide [periplasm] + proton [periplasm] <=> Benzamide [cytosol] + proton [cytosol]. Benzamide transport via proton symport, periplasm, no gene assigned.
- benzoate [cytosol] => benzoate [periplasm]. beta-glucuronidase reaction product export Benzoate, periplasmatic, no gene assigned.
- benzoate [extracellular space] <=> benzoate [periplasm]. benzoate diffusion extracellular to periplasm, no gene assigned.
- calcium(2+) [extracellular space] <=> calcium(2+) [periplasm]. calcium(2+) diffusion extracellular to periplasm (EC 3.6.3.8), no gene assigned.
- calcium(2+) [periplasm] + proton [cytosol] => calcium(2+) [cytosol] + proton [periplasm]. Calcium transport via proton antiport, irreversible, periplasmatic, no gene assigned.
- Cob(I)alamin [extracellular space] <=> Cob(I)alamin [periplasm]. Cob(I)alamin diffusion extracellular to periplasm, no gene assigned.
- ATP [cytosol] + Cob(I)alamin [periplasm] + Water [cytosol] => ADP [cytosol] + Cob(I)alamin [cytosol] + proton [cytosol] + hydrogenphosphate [cytosol]. Cob(1)alamin transport via ABC system, periplasmatic (EC 3.6.3.33), no gene assigned.
- ATP [cytosol] + Cadmium [cytosol] + Water [cytosol] => ADP [cytosol] + Cadmium [periplasm] + proton [cytosol] + hydrogenphosphate [cytosol]. cadmium transport out via ABC system, periplasmatic, no gene assigned.
- Cadmium [cytosol] + proton [periplasm] + potassium [periplasm] <=> Cadmium [periplasm] + proton [cytosol] + potassium [cytosol]. cadmium transport out via antiport, reversible, periplasmatic, no gene assigned.
- Cadmium [extracellular space] <=> Cadmium [periplasm]. Cadmium diffusion extracellular to periplasm, no gene assigned.
- potassium [periplasm] <=> potassium [cytosol]. potassium transport via uniport reversible (facilitated diffusion), periplasmatic, no gene assigned.
- proton [periplasm] + potassium [periplasm] + Zinc [cytosol] <=> proton [cytosol] + potassium [cytosol] + Zinc [periplasm]. ZN2t4, periplasmatic, no gene assigned.
- Zinc [extracellular space] <=> Zinc [periplasm]. Zinc diffusion extracellular to periplasm, no gene assigned.
- Choline [extracellular space] <=> Choline [periplasm]. Choline diffusion extracellular to periplasm, no gene assigned.
- Choline [periplasm] + proton [periplasm] <=> Choline [cytosol] + proton [cytosol]. choline transport via proton symport, reversible, periplasmatic, no gene assigned.
- Citrate [extracellular space] <=> Citrate [periplasm]. Citrate diffusion extracellular to periplasm, no gene assigned.
- Citrate [periplasm] + proton [periplasm] => Citrate [cytosol] + proton [cytosol]. citrate transport in via proton symport, periplasmatic, no gene assigned.
- Chloride [extracellular space] <=> Chloride [periplasm]. Chloride diffusion extracellular to periplasm, no gene assigned.
- Chloride [periplasm] <=> Chloride [cytosol]. Major Facilitator(MFS) TCDB:2.A.1.14.6, periplasmatic, no gene assigned.
- Carbon dioxide [extracellular space] <=> Carbon dioxide [periplasm]. carbon dioxide diffusion extracellular to periplasm, no gene assigned.
- Carbon dioxide [periplasm] <=> Carbon dioxide [cytosol]. CO2 Transporter via Diffusion, periplasmatic, no gene assigned.
- Co2+ [extracellular space] <=> Co2+ [periplasm]. Co2+ diffusion extracellular to periplasm, no gene assigned.
- Co2+ [cytosol] <=> Co2+ [periplasm]. cobalt transport in/out via permease (no H+), periplasmatic, no gene assigned.
- Cu2+ [extracellular space] <=> Cu2+ [periplasm]. Cu2+ diffusion extracellular to periplasm, no gene assigned.
- ATP [cytosol] + Cu2+ [periplasm] + Water [cytosol] => ADP [cytosol] + Cu2+ [cytosol] + proton [cytosol] + hydrogenphosphate [cytosol]. Copper transport via ABC system, periplasmatic, no gene assigned.
- ATP [cytosol] + Cu2+ [cytosol] + Water [cytosol] => ADP [cytosol] + Cu2+ [periplasm] + proton [cytosol] + hydrogenphosphate [cytosol]. Copper export via ATPase, periplasmatic, no gene assigned.
- Cytidine [extracellular space] <=> Cytidine [periplasm]. Cytidine diffusion extracellular to periplasm, no gene assigned.
- Cytidine [periplasm] + proton [periplasm] <=> Cytidine [cytosol] + proton [cytosol]. Cytidine Transport in via Proton Symport, Reversible, periplasmatic, no gene assigned.
- Diacetyl [cytosol] + proton [periplasm] => Diacetyl [periplasm] + proton [cytosol]. diacetyl transport out via proton antiport, periplasmatic, no gene assigned.
- Diacetyl [extracellular space] <=> Diacetyl [periplasm]. Diacetyl diffusion extracellular to periplasm, no gene assigned.
- 2-deoxyadenosine [extracellular space] <=> 2-deoxyadenosine [periplasm]. 2-deoxyadenosine diffusion extracellular to periplasm, no gene assigned.
- 2-deoxyadenosine [periplasm] + proton [periplasm] <=> 2-deoxyadenosine [cytosol] + proton [cytosol]. deoxyadenosine transport in via proton symport reversible, periplasmatic, no gene assigned.
- Deoxycytidine [extracellular space] <=> Deoxycytidine [periplasm]. Deoxycytidine diffusion extracellular to periplasm, no gene assigned.
- Deoxycytidine [periplasm] + proton [periplasm] <=> Deoxycytidine [cytosol] + proton [cytosol]. deoxycytidine transport in via proton symport reversible, periplasmatic, no gene assigned.
- Deoxyguanosine [extracellular space] <=> Deoxyguanosine [periplasm]. Deoxyguanosine diffusion extracellular to periplasm, no gene assigned.
- Deoxyguanosine [periplasm] + proton [periplasm] => Deoxyguanosine [cytosol] + proton [cytosol]. deoxyguanosine transport in via proton symport, periplasmatic, no gene assigned.
- Deoxyinosine [extracellular space] <=> Deoxyinosine [periplasm]. Deoxyinosine diffusion extracellular to periplasm, no gene assigned.
- Deoxyinosine [periplasm] + proton [periplasm] => Deoxyinosine [cytosol] + proton [cytosol]. deoxyinosine transport in via proton symport, periplasmatic, no gene assigned.
- Dopamine [cytosol] + proton [cytosol] => Dopamine [periplasm] + proton [periplasm]. Dopamine transport out via proton symport, periplasmatic, no gene assigned.
- Dopamine [extracellular space] <=> Dopamine [periplasm]. Dopamine diffusion extracellular to periplasm, no gene assigned.
- Deoxyuridine [extracellular space] <=> Deoxyuridine [periplasm]. Deoxyuridine diffusion extracellular to periplasm, no gene assigned.
- Deoxyuridine [periplasm] + proton [periplasm] => Deoxyuridine [cytosol] + proton [cytosol]. deoxyuridine transport in via proton symport, periplasmatic, no gene assigned.
- Fe2+ [extracellular space] <=> Fe2+ [periplasm]. Fe2+ diffusion extracellular to periplasm, no gene assigned.
- ATP [cytosol] + Fe2+ [periplasm] + Water [cytosol] => ADP [cytosol] + Fe2+ [cytosol] + proton [cytosol] + hydrogenphosphate [cytosol]. iron (II) transport via ABC system, periplasmatic, no gene assigned.
- Fe3+ [extracellular space] <=> Fe3+ [periplasm]. Fe3+ diffusion extracellular to periplasm, no gene assigned.
- ATP [cytosol] + Fe3+ [periplasm] + Water [cytosol] => ADP [cytosol] + Fe3+ [cytosol] + proton [cytosol] + hydrogenphosphate [cytosol]. iron (III) transport via ABC system, periplasmatic (EC 3.6.3.30), no gene assigned.
- D-Fructose [extracellular space] <=> D-Fructose [periplasm]. D-Fructose diffusion extracellular to periplasm, no gene assigned.
- D-Fructose [periplasm] + Phosphoenolpyruvate [cytosol] => D-Fructose 1-phosphate [cytosol] + Pyruvate [cytosol]. D-fructose transport via PEP:Pyr PTS, periplasmatic, no gene assigned.
- Fumarate [extracellular space] <=> Fumarate [periplasm]. Fumarate diffusion extracellular to periplasm, no gene assigned.
- Fumarate [periplasm] + proton [periplasm] <=> Fumarate [cytosol] + proton [cytosol]. fumarate reversible transport via symport, periplasmatic, no gene assigned.
- galactitol [extracellular space] <=> galactitol [periplasm]. galactitol diffusion extracellular to periplasm, no gene assigned.
- galactitol [periplasm] + Phosphoenolpyruvate [cytosol] => Galactitol 1-phosphate [cytosol] + Pyruvate [cytosol]. Galactitol transport via PEP:Pyr PTS, periplasmatic, no gene assigned.
- D-Glucosamine [extracellular space] <=> D-Glucosamine [periplasm]. D-Glucosamine diffusion extracellular to periplasm, no gene assigned.
- D-Glucosamine [periplasm] + Phosphoenolpyruvate [cytosol] => D-Glucosamine 6-phosphate [cytosol] + Pyruvate [cytosol]. D-glucosamine transport via PEP:Pyr PTS, periplasmatic, no gene assigned.
- D-glucose [extracellular space] <=> D-glucose [periplasm]. D-glucose diffusion extracellular to periplasm, no gene assigned.
- ATP [cytosol] + D-glucose [periplasm] + Water [cytosol] => ADP [cytosol] + D-glucose [cytosol] + proton [cytosol] + hydrogenphosphate [cytosol]. D-glucose transport via ABC system, periplasmatic (EC 3.6.3.17), no gene assigned.
- D-glucose [periplasm] + Phosphoenolpyruvate [cytosol] => D-Glucose 6-phosphate [cytosol] + Pyruvate [cytosol]. D-glucose transport via PEP:Pyr PTS, periplasmatic, no gene assigned.
- L-glutamate [extracellular space] <=> L-glutamate [periplasm]. L-glutamate diffusion extracellular to periplasm, no gene assigned.
- L-glutamate [periplasm] + proton [periplasm] <=> L-glutamate [cytosol] + proton [cytosol]. L-glutamate transport via proton symport, reversible, periplasmatic, no gene assigned.
- L-glutamate [periplasm] + Sodium [periplasm] => L-glutamate [cytosol] + Sodium [cytosol]. Major Facilitator (Mfs) Tcdb:2.A.18.6.3, periplasmatic, no gene assigned.
- Glycine [extracellular space] <=> Glycine [periplasm]. Glycine diffusion extracellular to periplasm, no gene assigned.
- Glycine [periplasm] + proton [periplasm] <=> Glycine [cytosol] + proton [cytosol]. Glycine Reversible Transport via Proton Symport, periplasmatic, no gene assigned.
- Water [extracellular space] <=> Water [periplasm]. Water diffusion extracellular to periplasm, no gene assigned.
- Water [periplasm] <=> Water [cytosol]. H2O Transport via Diffusion, periplasmatic, no gene assigned.
- Hydrogen sulfide [extracellular space] <=> Hydrogen sulfide [periplasm]. Hydrogen sulfide diffusion extracellular to periplasm, no gene assigned.
- Hydrogen sulfide [periplasm] <=> Hydrogen sulfide [cytosol]. h2s transport (diffusion), periplasmatic, no gene assigned.
- Hexadecanoate (n-C16:0) [extracellular space] <=> Hexadecanoate (n-C16:0) [periplasm]. Hexadecanoate (n-C16:0) diffusion extracellular to periplasm, no gene assigned.
- proton [periplasm] + Hexadecanoate (n-C16:0) [periplasm] => proton [cytosol] + Hexadecanoate (n-C16:0) [cytosol]. Hexadecanoate transport via proton symport, periplasmatic, no gene assigned.
- ATP [cytosol] + Water [cytosol] + Hg2+ [cytosol] => ADP [cytosol] + proton [cytosol] + Hg2+ [periplasm] + hydrogenphosphate [cytosol]. Mercury (Hg+2) ABC transporter, periplasmatic, no gene assigned.
- Hg2+ [extracellular space] <=> Hg2+ [periplasm]. Hg2+ diffusion extracellular to periplasm, no gene assigned.
- L-histidine [extracellular space] <=> L-histidine [periplasm]. L-histidine diffusion extracellular to periplasm, no gene assigned.
- proton [periplasm] + L-histidine [periplasm] <=> proton [cytosol] + L-histidine [cytosol]. L-histidine reversible transport via proton symport, periplasmatic, no gene assigned.
- Hypoxanthine [extracellular space] <=> Hypoxanthine [periplasm]. Hypoxanthine diffusion extracellular to periplasm, no gene assigned.
- Hypoxanthine [periplasm] => Hypoxanthine [cytosol]. Hypoxanthine transport irreversible, periplasmatic, no gene assigned.
- proton [extracellular space] <=> proton [periplasm]. proton diffusion extracellular to periplasm, no gene assigned.
- Inosine [extracellular space] <=> Inosine [periplasm]. Inosine diffusion extracellular to periplasm, no gene assigned.
- proton [periplasm] + Inosine [periplasm] <=> proton [cytosol] + Inosine [cytosol]. Inosine Transport in via Proton Symport, Reversible, periplasmatic, no gene assigned.
- potassium [extracellular space] <=> potassium [periplasm]. potassium diffusion extracellular to periplasm, no gene assigned.
- D-lactate [extracellular space] <=> D-lactate [periplasm]. D-lactate diffusion extracellular to periplasm, no gene assigned.
- proton [periplasm] + D-lactate [periplasm] <=> proton [cytosol] + D-lactate [cytosol]. D-Lactate Transport via Proton Symport, periplasmatic, no gene assigned.
- L-lactate [extracellular space] <=> L-lactate [periplasm]. L-lactate diffusion extracellular to periplasm, no gene assigned.
- proton [periplasm] + L-lactate [periplasm] <=> proton [cytosol] + L-lactate [cytosol]. L-Lactate Reversible Transport via Proton Symport, periplasmatic, no gene assigned.
- L-kynurenine [extracellular space] <=> L-kynurenine [periplasm]. L-kynurenine diffusion extracellular to periplasm, no gene assigned.
- L-kynurenine [periplasm] + proton [periplasm] <=> L-kynurenine [cytosol] + proton [cytosol]. L-kynurenine transport in via proton symport reversible, periplasmatic, no gene assigned.
- L-lysine [extracellular space] <=> L-lysine [periplasm]. L-lysine diffusion extracellular to periplasm, no gene assigned.
- proton [periplasm] + L-lysine [cytosol] <=> proton [cytosol] + L-lysine [periplasm]. L-lysine transport out via proton antiport reversible, periplasmatic, no gene assigned.
- Maltose [extracellular space] <=> Maltose [periplasm]. Maltose diffusion extracellular to periplasm, no gene assigned.
- ATP [cytosol] + Water [cytosol] + Maltose [periplasm] => ADP [cytosol] + proton [cytosol] + Maltose [cytosol] + hydrogenphosphate [cytosol]. maltose transport via ABC system, periplasmatic (EC 3.6.3.19), no gene assigned.
- Maltose [periplasm] + Phosphoenolpyruvate [cytosol] => Maltose 6-phosphate [cytosol] + Pyruvate [cytosol]. maltose transport via PEP:Pyr PTS, periplasmatic, no gene assigned.
- L-malate [extracellular space] <=> L-malate [periplasm]. (S)-malate(2-) diffusion extracellular to periplasm, no gene assigned.
- L-malate [periplasm] + Sodium [periplasm] <=> L-malate [cytosol] + Sodium [cytosol]. na1[c]/malate symporter, periplasmatic, no gene assigned.
- proton [periplasm] + L-malate [periplasm] => proton [cytosol] + L-malate [cytosol]. L malate transport in via proton symport, periplasmatic, no gene assigned.
- D-Mannose [extracellular space] <=> D-Mannose [periplasm]. D-Mannose diffusion extracellular to periplasm, no gene assigned.
- ATP [cytosol] + Water [cytosol] + D-Mannose [periplasm] => ADP [cytosol] + proton [cytosol] + D-Mannose [cytosol] + hydrogenphosphate [cytosol]. mannose transport via ABC transporter, periplasmatic, no gene assigned.
- D-Mannose [periplasm] + Phosphoenolpyruvate [cytosol] => D-Mannose 6-phosphate [cytosol] + Pyruvate [cytosol]. D-mannose transport via PEP:Pyr PTS, periplasmatic, no gene assigned.
- L-methionine-R-sulfoxide [extracellular space] <=> L-methionine-R-sulfoxide [periplasm]. L-methionine-R-sulfoxide diffusion extracellular to periplasm, no gene assigned.
- ATP [cytosol] + Water [cytosol] + L-methionine-R-sulfoxide [periplasm] => ADP [cytosol] + proton [cytosol] + L-methionine-R-sulfoxide [cytosol] + hydrogenphosphate [cytosol]. L-methionine R-oxide transport via ABC system, periplasmatic, no gene assigned.
- L-Methionine Sulfoxide [extracellular space] <=> L-Methionine Sulfoxide [periplasm]. L-Methionine Sulfoxide diffusion extracellular to periplasm, no gene assigned.
- ATP [cytosol] + Water [cytosol] + L-Methionine Sulfoxide [periplasm] => ADP [cytosol] + proton [cytosol] + L-Methionine Sulfoxide [cytosol] + hydrogenphosphate [cytosol]. L-methionine S-oxide transport via ABC system, periplasmatic, no gene assigned.
- D-Methionine [extracellular space] <=> D-Methionine [periplasm]. D-Methionine diffusion extracellular to periplasm, no gene assigned.
- ATP [cytosol] + Water [cytosol] + D-Methionine [periplasm] => ADP [cytosol] + proton [cytosol] + D-Methionine [cytosol] + hydrogenphosphate [cytosol]. D-methionine transport via ABC system, periplasmatic, no gene assigned.
- L-methionine [extracellular space] <=> L-methionine [periplasm]. L-methionine diffusion extracellular to periplasm, no gene assigned.
- ATP [cytosol] + Water [cytosol] + L-methionine [periplasm] => ADP [cytosol] + proton [cytosol] + L-methionine [cytosol] + hydrogenphosphate [cytosol]. L-methionine transport via ABC system, periplasmatic, no gene assigned.
- magnesium [extracellular space] <=> magnesium [periplasm]. magnesium diffusion extracellular to periplasm, no gene assigned.
- ATP [cytosol] + Water [cytosol] + magnesium [periplasm] => ADP [cytosol] + proton [cytosol] + magnesium [cytosol] + hydrogenphosphate [cytosol]. magnesium transport via ABC system, periplasmatic, no gene assigned.
- magnesium [cytosol] <=> magnesium [periplasm]. magnesium transport in/out via permease (no H+), periplasmatic, no gene assigned.
- Mn2+ [extracellular space] <=> Mn2+ [periplasm]. Mn2+ diffusion extracellular to periplasm, no gene assigned.
- proton [periplasm] + Mn2+ [periplasm] => proton [cytosol] + Mn2+ [cytosol]. manganese transport in via proton symport, periplasmatic, no gene assigned.
- D-Mannitol [extracellular space] <=> D-Mannitol [periplasm]. D-Mannitol diffusion extracellular to periplasm, no gene assigned.
- D-Mannitol [periplasm] + Phosphoenolpyruvate [cytosol] => D-Mannitol 1-phosphate [cytosol] + Pyruvate [cytosol]. mannitol transport via PEP:Pyr PTS, periplasmatic, no gene assigned.
- Sodium [extracellular space] <=> Sodium [periplasm]. Sodium diffusion extracellular to periplasm, no gene assigned.
- proton [periplasm] + Sodium [cytosol] => proton [cytosol] + Sodium [periplasm]. sodium transport out via proton antiport, periplasmatic, no gene assigned.
- Ammonium [periplasm] <=> Ammonium [cytosol]. Transport of Ammonium ion, periplasmatic, no gene assigned.
- Ammonium [extracellular space] <=> Ammonium [periplasm]. Ammonium diffusion extracellular to periplasm, no gene assigned.
- NMN [extracellular space] <=> NMN [periplasm]. NMN diffusion extracellular to periplasm, no gene assigned.
- NMN [periplasm] => NMN [cytosol]. NMN permease, periplasmatic, no gene assigned.
- O2 [extracellular space] <=> O2 [periplasm]. O2 diffusion extracellular to periplasm, no gene assigned.
- O2 [periplasm] <=> O2 [cytosol]. O2 Transport (Diffusion), periplasmatic, no gene assigned.
- octadecanoate (n-C18:0) [extracellular space] <=> octadecanoate (n-C18:0) [periplasm]. octadecanoate (n-C18:0) diffusion extracellular to periplasm, no gene assigned.
- proton [periplasm] + octadecanoate (n-C18:0) [periplasm] => proton [cytosol] + octadecanoate (n-C18:0) [cytosol]. Octadecanoate transport via proton symport, periplasmatic, no gene assigned.
- oxalate(2-) [cytosol] => oxalate(2-) [periplasm]. Oxalate secretion by diffusion, periplasmatic, no gene assigned.
- oxalate(2-) [extracellular space] <=> oxalate(2-) [periplasm]. oxalate(2-) diffusion extracellular to periplasm, no gene assigned.
- Lead [extracellular space] <=> Lead [periplasm]. Lead diffusion extracellular to periplasm, no gene assigned.
- ATP [cytosol] + Water [cytosol] + Lead [cytosol] => ADP [cytosol] + proton [cytosol] + Lead [periplasm] + hydrogenphosphate [cytosol]. Lead (Pb+2) ABC transporter, periplasmatic, no gene assigned.
- Protoheme [extracellular space] <=> Protoheme [periplasm]. Protoheme diffusion extracellular to periplasm, no gene assigned.
- ATP [cytosol] + Water [cytosol] + Protoheme [periplasm] => ADP [cytosol] + proton [cytosol] + Protoheme [cytosol] + hydrogenphosphate [cytosol]. Heme transport via ABC system, periplasmatic, no gene assigned.
- L-phenylalanine [extracellular space] <=> L-phenylalanine [periplasm]. L-phenylalanine diffusion extracellular to periplasm, no gene assigned.
- proton [periplasm] + L-phenylalanine [periplasm] <=> proton [cytosol] + L-phenylalanine [cytosol]. L-phenylalanine reversible transport via proton symport, periplasmatic, no gene assigned.
- ATP [cytosol] + Water [cytosol] + hydrogenphosphate [periplasm] => ADP [cytosol] + proton [cytosol] + 2 hydrogenphosphate [cytosol]. phosphate transport via ABC system, periplasmatic, no gene assigned.
- proton [periplasm] + hydrogenphosphate [periplasm] <=> proton [cytosol] + hydrogenphosphate [cytosol]. Transport of Orthophosphate, periplasmatic, no gene assigned.
- hydrogenphosphate [extracellular space] <=> hydrogenphosphate [periplasm]. hydrogenphosphate diffusion extracellular to periplasm, no gene assigned.
- Propionate [extracellular space] <=> Propionate [periplasm]. propionate diffusion extracellular to periplasm, no gene assigned.
- proton [periplasm] + Propionate [periplasm] => proton [cytosol] + Propionate [cytosol]. propionate transport in via proton symport irreversible, periplasmatic, no gene assigned.
- proton [cytosol] + Propionate [cytosol] <=> proton [periplasm] + Propionate [periplasm]. Propionate transport via proton symport reversible, periplasmatic, no gene assigned.
- proton [cytosol] + Diphosphate [cytosol] => proton [periplasm] + Diphosphate [periplasm]. Diphosphate export via proton symport, periplasmatic, no gene assigned.
- Diphosphate [extracellular space] <=> Diphosphate [periplasm]. Diphosphate diffusion extracellular to periplasm, no gene assigned.
- Phenylpropanoate [extracellular space] <=> Phenylpropanoate [periplasm]. Phenylpropanoate diffusion extracellular to periplasm, no gene assigned.
- proton [periplasm] + Phenylpropanoate [periplasm] <=> proton [cytosol] + Phenylpropanoate [cytosol]. 3-phenylpropionate transport via proton symport, reversible, periplasmatic, no gene assigned.
- L-proline [extracellular space] <=> L-proline [periplasm]. L-proline diffusion extracellular to periplasm, no gene assigned.
- L-proline [periplasm] <=> L-proline [cytosol]. Transport of Proline via Pat4, periplasmatic, no gene assigned.
- proton [periplasm] + L-proline [periplasm] => proton [cytosol] + L-proline [cytosol]. L proline transport in via proton symport, periplasmatic, no gene assigned.
- Putrescine [extracellular space] <=> Putrescine [periplasm]. Putrescine diffusion extracellular to periplasm, no gene assigned.
- ATP [cytosol] + Water [cytosol] + Putrescine [periplasm] => ADP [cytosol] + proton [cytosol] + hydrogenphosphate [cytosol] + Putrescine [cytosol]. Putrescine-ABC transport, periplasmatic (EC 3.6.3.31), no gene assigned.
- Pyridoxamine [extracellular space] <=> Pyridoxamine [periplasm]. Pyridoxamine diffusion extracellular to periplasm, no gene assigned.
- ATP [cytosol] + Water [cytosol] + Pyridoxamine [periplasm] => ADP [cytosol] + proton [cytosol] + hydrogenphosphate [cytosol] + Pyridoxamine [cytosol]. Pyridoxamine transport via ECF transporter, periplasmatic, no gene assigned.
- Pyridoxine [extracellular space] <=> Pyridoxine [periplasm]. Pyridoxine diffusion extracellular to periplasm, no gene assigned.
- ATP [cytosol] + Water [cytosol] + Pyridoxine [periplasm] => ADP [cytosol] + proton [cytosol] + hydrogenphosphate [cytosol] + Pyridoxine [cytosol]. Pyridoxine transport via ECF transporter, periplasmatic, no gene assigned.
- Pyridoxal [extracellular space] <=> Pyridoxal [periplasm]. Pyridoxal diffusion extracellular to periplasm, no gene assigned.
- ATP [cytosol] + Water [cytosol] + Pyridoxal [periplasm] => ADP [cytosol] + proton [cytosol] + hydrogenphosphate [cytosol] + Pyridoxal [cytosol]. Pyridoxal transport via ECF transporter, periplasmatic, no gene assigned.
- Salicin [extracellular space] <=> Salicin [periplasm]. Salicin diffusion extracellular to periplasm, no gene assigned.
- Phosphoenolpyruvate [cytosol] + Salicin [periplasm] => Pyruvate [cytosol] + Salicin 6-phosphate [cytosol]. salicin transport via PEP:Pyr PTS, periplasmatic, no gene assigned.
- D-glucitol [extracellular space] <=> D-glucitol [periplasm]. D-glucitol diffusion extracellular to periplasm, no gene assigned.
- Phosphoenolpyruvate [cytosol] + D-glucitol [periplasm] => Pyruvate [cytosol] + D-Sorbitol 6-phosphate [cytosol]. D sorbitol transport via PEPPyr PTS, periplasmatic, no gene assigned.
- D-serine [extracellular space] <=> D-serine [periplasm]. D-serine diffusion extracellular to periplasm, no gene assigned.
- proton [periplasm] + D-serine [periplasm] <=> proton [cytosol] + D-serine [cytosol]. d_Serine transport via proton symport, periplasmatic, no gene assigned.
- L-serine [extracellular space] <=> L-serine [periplasm]. L-serine diffusion extracellular to periplasm, no gene assigned.
- proton [periplasm] + L-serine [periplasm] <=> proton [cytosol] + L-serine [cytosol]. L-serine reversible transport via proton symport, periplasmatic, no gene assigned.
- sulfate [extracellular space] <=> sulfate [periplasm]. sulfate diffusion extracellular to periplasm, no gene assigned.
- proton [periplasm] + sulfate [periplasm] <=> proton [cytosol] + sulfate [cytosol]. sulfate transport in via proton symport, periplasmatic, no gene assigned.
- ATP [cytosol] + Water [cytosol] + sulfate [periplasm] => ADP [cytosol] + proton [cytosol] + hydrogenphosphate [cytosol] + sulfate [cytosol]. sulfate transport via ABC system, periplasmatic (EC 3.6.3.25), no gene assigned.
- Spermidine [extracellular space] <=> Spermidine [periplasm]. Spermidine diffusion extracellular to periplasm, no gene assigned.
- ATP [cytosol] + Water [cytosol] + Spermidine [periplasm] => ADP [cytosol] + proton [cytosol] + hydrogenphosphate [cytosol] + Spermidine [cytosol]. spermidine transport via ABC system, periplasmatic (EC 3.6.3.31), no gene assigned.
- proton [cytosol] + Serotonin [cytosol] => proton [periplasm] + Serotonin [periplasm]. Dopamine transport out via proton symport, periplasmatic, no gene assigned.
- Serotonin [extracellular space] <=> Serotonin [periplasm]. serotonin(1+) diffusion extracellular to periplasm, no gene assigned.
- Succinate [extracellular space] <=> Succinate [periplasm]. Succinate diffusion extracellular to periplasm, no gene assigned.
- proton [periplasm] + Succinate [periplasm] <=> proton [cytosol] + Succinate [cytosol]. succinate transport via proton symport, periplasmatic, no gene assigned.
- Sucrose [extracellular space] <=> Sucrose [periplasm]. Sucrose diffusion extracellular to periplasm, no gene assigned.
- Phosphoenolpyruvate [cytosol] + Sucrose [periplasm] => Pyruvate [cytosol] + Sucrose 6-phosphate [cytosol]. sucrose transport via PEP:Pyr PTS, periplasmatic, no gene assigned.
- L-threonine [extracellular space] <=> L-threonine [periplasm]. L-threonine diffusion extracellular to periplasm, no gene assigned.
- proton [periplasm] + L-threonine [periplasm] <=> proton [cytosol] + L-threonine [cytosol]. L-threonine reversible transport via proton symport, periplasmatic, no gene assigned.
- Thymidine [extracellular space] <=> Thymidine [periplasm]. Thymidine diffusion extracellular to periplasm, no gene assigned.
- proton [periplasm] + Thymidine [periplasm] <=> proton [cytosol] + Thymidine [cytosol]. Thymidine Transport in via Proton Symport Reversible, periplasmatic, no gene assigned.
- Trehalose [extracellular space] <=> Trehalose [periplasm]. Trehalose diffusion extracellular to periplasm, no gene assigned.
- Phosphoenolpyruvate [cytosol] + Trehalose [periplasm] => Pyruvate [cytosol] + alpha,alpha-Trehalose 6-phosphate [cytosol]. trehalose transport via PEP:Pyr PTS, periplasmatic (EC 2.7.1.69), no gene assigned.
- proton [cytosol] + Tryptamine [cytosol] => proton [periplasm] + Tryptamine [periplasm]. Tryptamine transport out via proton symport, periplasmatic, no gene assigned.
- Tryptamine [extracellular space] <=> Tryptamine [periplasm]. Tryptamine diffusion extracellular to periplasm, no gene assigned.
- tetradecanoate (n-C14:0) [extracellular space] <=> tetradecanoate (n-C14:0) [periplasm]. tetradecanoate (n-C14:0) diffusion extracellular to periplasm, no gene assigned.
- proton [periplasm] + tetradecanoate (n-C14:0) [periplasm] => proton [cytosol] + tetradecanoate (n-C14:0) [cytosol]. Tetradecanoate transport via proton symport, periplasmatic, no gene assigned.
- Uridine [extracellular space] <=> Uridine [periplasm]. Uridine diffusion extracellular to periplasm, no gene assigned.
- proton [periplasm] + Uridine [periplasm] <=> proton [cytosol] + Uridine [cytosol]. Uridine Transport in via Proton Symport Reversible, periplasmatic, no gene assigned.
- aldehydo-D-xylose [extracellular space] <=> aldehydo-D-xylose [periplasm]. aldehydo-D-xylose diffusion extracellular to periplasm, no gene assigned.
- ATP [cytosol] + Water [cytosol] + aldehydo-D-xylose [periplasm] => ADP [cytosol] + proton [cytosol] + hydrogenphosphate [cytosol] + aldehydo-D-xylose [cytosol]. D-xylose transport via ABC system, periplasmatic, no gene assigned.
- aldehydo-D-xylose [periplasm] <=> aldehydo-D-xylose [cytosol]. D-Xylose Reversible Transport, periplasmatic, no gene assigned.

Subsystem: Transport, periplasmatic